# Protein export - Mycoplasma bradburyae
KEGG pathway mbra03060
Organism: Mycoplasma bradburyae (Prokaryotes > Bacteria > Mycoplasmatota > Mycoplasma)
Derived from the reference map by orthology, which does not show that the pathway is active here.
Class: Genetic Information Processing > Folding, sorting and degradation

Genes
  secY (NMG68_00340): preprotein translocase subunit SecY [K03076]
  secE (NMG68_03260): preprotein translocase subunit SecE [K03073]
  secG (NMG68_02335): preprotein translocase subunit SecG [K03075]
  NMG68_00935: hypothetical protein [K12257]
  yidC (NMG68_00030): membrane protein insertase YidC [K03217]
  secA (NMG68_00175): preprotein translocase subunit SecA [K03070; EC 7.4.2.8]
  ffh (NMG68_01355): signal recognition particle protein [K03106; EC 3.6.5.4]
  ftsY (NMG68_00840): signal recognition particle-docking protein FtsY [K03110]
  lspA (NMG68_01010): signal peptidase II [K03101; EC 3.4.23.36]
